Glycine biosynthesis in Mycobacterium rhizamassiliense

Class: Amino-acid biosynthesis. Proteins placed by automatic annotation (unreviewed entries).

Sub-pathway: glycine from L-serine
Step 1 of 1: glycine hydroxymethyltransferase (EC 2.1.2.1). Genes: glyA (MRAB57_3196, A0A2U3NV29)
  (6R)-5,10-methylene-5,6,7,8-tetrahydrofolate + glycine + H2O = (6S)-5,6,7,8-tetrahydrofolate + L-serine [RHEA:15481]
